Target: Esrrg
Organism: Mus musculus (translated from human by orthology)
Identifier: P62509
Protein name: Estrogen-related receptor gamma

Regulation collected from pathway and interaction resources:
Nr0b2 (Nuclear receptor subfamily 0 group B member 2) activates Esrrg [BioGRID, HINT, HPRD, HuRI, Lit-BM-17, SignaLink3; PMID 21459093, 14963109, 20516075, 11705994, 23331499]
Nr0b1 (Nuclear receptor subfamily 0 group B member 1) activates Esrrg [HuRI, InnateDB, SignaLink3; PMID 25416956, 15604093, 16314306, 23331499]
Signalling regulators without a cited paper, each inhibits Esrrg: Esr1 [Wang]
Nr0b2 (Nuclear receptor subfamily 0 group B member 2) represses transcription of Esrrg [GEREDB, SIGNOR; PMID 11705994, 19721712]
Nr0b1 (Nuclear receptor subfamily 0 group B member 1) represses transcription of Esrrg [GEREDB, TRRUST, DoRothEA confidence D; PMID 16314306]
Sirt1 (NAD-dependent protein deacetylase sirtuin-1) induces transcription of Esrrg [TRRUST; PMID 19690166]
Phosphorylation at Ser179 by Akt1 [PhosphoSite]
Binding partners, no direction known: Esrra [BioGRID, HINT, HPRD, HuRI, Lit-BM-17; PMID 17488637, 18673300, 33961781, 15604093, 17157980]; Esrrg [HINT, HuRI, Lit-BM-17; PMID 11864604, 12180985, 15161930, 16307879, 16990259, 30657313, 31010838, 32758860, 36944284]; Ncoa1 [HINT, HPRD, Lit-BM-17; PMID 11864604, 15161930, 15604093]; Nrip1 [HINT, HPRD, HuRI, Lit-BM-17; PMID 16439465, 16990259, 15604093]; Pnrc2 [HINT, HPRD, HuRI, Lit-BM-17; PMID 14651967, 15604093]; Ppargc1a [BioGRID, DOMINO, HINT, HPRD, HuRI, IntAct, Lit-BM-17, SPIKE; PMID 15821111, 19171140, 18063693, 19914244, 12181319, 12470660]; Ppargc1b [HINT, HPRD, IntAct; PMID 33961781, 12470660, 20211142]; Prox1 [HINT, HPRD; PMID 33961781, 15604093]; Psmc5 [HuRI, IntAct; PMID 32296183, 38225382]